Pathway: Nitrogen metabolism - Glarea lozoyensis
KEGG pathway glz00910
Organism: Glarea lozoyensis (Eukaryotes > Fungi > Ascomycetes > Leotiomycetes)
Projected from a reference pathway through KEGG orthologs, so not all of it need apply to this organism.
Class: Metabolism > Energy metabolism

The biological process of the nitrogen cycle is a complex interplay among different microorganisms catalyzing different reactions, where nitrogen is found in various oxidation states ranging from +5 in nitrate to -3 in ammonia. The core nitrogen cycle involves four reduction pathways and two oxidation pathways. Nitrogen fixation is the process of reducing atmospheric molecular nitrogen to ammonia, a biologically useful reduced form incorporated into amino acids and other vital compounds. The ability of fixing atmospheric nitrogen by the nitrogenase enzyme complex is present in restricted prokaryotes (diazotrophs). The other reduction pathways are assimilatory nitrate reduction and dissimilatory nitrate reduction both for conversion to ammonia, and denitrification. Denitrification is a respiration in which nitrate or nitrite is reduced as a terminal electron acceptor under low oxygen or anoxic conditions, producing gaseous nitrogen compounds (N2, NO and N2O) to the atmosphere. The two oxidation pathways are nitrification and anaerobic ammonium oxidation (anammox). Nitrification is the oxidation of ammonia (NH3) with oxygen into nitrite followed by the oxidation of nitrite into nitrate. The first step is performed by ammonia-oxidizing microorganisms (e.g., Nitrosomonas and Nitrosococcus) and the second step by nitrite-oxidizing microorganisms (e.g., Nitrobacter). Anammox is a biochemical process of oxidizing ammonium (NH4+) into dinitrogen gas (N2) using nitrite as an electron acceptor. It occurs in the anammoxosome, a membrane bound compartment inside the cytoplasm, of anammox bacteria (e.g., Planctomycetes).

## Assimilatory nitrate reduction, nitrate => ammonia (module M00531, complete in this genome)
1. Nitrate => Nitrite. Nitrite + NAD+ + H2O <=> Nitrate + NADH + H+ (R00794, EC 1.7.1.1, 1.7.1.2). Catalysed by nitrate reductase (NAD(P)H): GLAREA_01730. Alternatively: Nitrite + NADP+ + H2O <=> Nitrate + NADPH + H+ (R00796, EC 1.7.1.2, 1.7.1.3). Catalysed by nitrate reductase (NAD(P)H): GLAREA_01730.
2. Nitrite => Ammonia. Ammonia + 3 NAD+ + 2 H2O <=> Nitrite + 3 NADH + 3 H+ (R00787, EC 1.7.1.4). Catalysed by nitrite reductase (NAD(P)H): GLAREA_07493. Alternatively: Ammonia + 3 NADP+ + 2 H2O <=> Nitrite + 3 NADPH + 3 H+ (R00789, EC 1.7.1.4). Catalysed by nitrite reductase (NAD(P)H): GLAREA_07493.

## Further reactions
* Ammonia => L-Glutamine. ATP + L-Glutamate + Ammonia <=> ADP + Orthophosphate + L-Glutamine (R00253, EC 6.3.1.2). Catalysed by glutamine synthetase: GLAREA_00515, GLAREA_02627.
* L-Glutamate <=> Ammonia. L-Glutamate + NAD+ + H2O <=> 2-Oxoglutarate + Ammonia + NADH + H+ (R00243, EC 1.4.1.2). Catalysed by glutamate dehydrogenase: GLAREA_07127.
* L-Glutamate <=> Ammonia. L-Glutamate + NADP+ + H2O <=> 2-Oxoglutarate + Ammonia + NADPH + H+ (R00248, EC 1.4.1.4). Catalysed by glutamate dehydrogenase (NADP+): GLAREA_12806.
* L-Glutamine => L-Glutamate. 2 L-Glutamate + NAD+ <=> L-Glutamine + 2-Oxoglutarate + NADH + H+ (R00093, EC 1.4.1.14). Catalysed by glutamate synthase (NADH): GLAREA_03052.
* CO2 => HCO3-. HCO3- + H+ <=> CO2 + H2O (R10092, EC 4.2.1.1). Catalysed by carbonic anhydrase: GLAREA_00166, GLAREA_04395, GLAREA_05401, GLAREA_05954, GLAREA_10499, GLAREA_11531, GLAREA_12617; carbonic anhydrase: GLAREA_06848.
* HCO3- + Cyanate => Carbamate. Cyanate + H+ + HCO3- <=> CO2 + Carbamate (R03546, EC 4.2.1.104). Catalysed by cyanate lyase: GLAREA_03804.
* Nitric oxide => Nitrous oxide. 2 Nitric oxide + NADH + H+ <=> Nitrous oxide + NAD+ + H2O (R02492, EC 1.7.1.14). Catalysed by fungal nitric oxide reductase: GLAREA_09633.
* Nitric oxide => Nitrous oxide. 2 Nitric oxide + NADPH + H+ <=> Nitrous oxide + NADP+ + H2O (R09446, EC 1.7.1.14). Catalysed by fungal nitric oxide reductase: GLAREA_09633.
* Nitric oxide => Nitrous oxide. Nitric oxide + Azide <=> Nitrous oxide + Nitrogen (R09808, EC 1.7.1.14). Catalysed by fungal nitric oxide reductase: GLAREA_09633.
* Nitric oxide => Nitrous oxide. Nitric oxide + Ammonia <=> Nitrous oxide + H2O (R09809, EC 1.7.1.14). Catalysed by fungal nitric oxide reductase: GLAREA_09633.
* 2-Nitropropane => Nitrite. Ethylnitronate + Oxygen + Reduced FMN <=> Acetaldehyde + Nitrite + FMN + H2O (R00025, EC 1.13.12.16). Catalysed by nitronate monooxygenase: GLAREA_07467, GLAREA_11804, GLAREA_12226.
* Formamide => Ammonia + Formate. Formamide + H2O <=> Formate + Ammonia (R00524, EC 3.5.1.49). Catalysed by formamidase: GLAREA_02856.
* Nitrile => Ammonia. Nitrile + 2 H2O <=> Carboxylate + Ammonia (R00540, EC 3.5.5.1). Catalysed by nitrilase: GLAREA_02924, GLAREA_10501.
* Nitroalkane => Nitrite. Nitroalkane + H2O + Oxygen <=> Aldehyde + Nitrite + Hydrogen peroxide (R10388, EC 1.7.3.1). Catalysed by nitroalkane oxidase: GLAREA_03183.
* Nitroalkane => Nitrite. Nitroalkane + H2O + Oxygen <=> Ketone + Nitrite + Hydrogen peroxide (R10389, EC 1.7.3.1). Catalysed by nitroalkane oxidase: GLAREA_03183.

## Other genes on the map
* GLAREA_00300: MFS general substrate transporter [K02575]
* GLAREA_05230: MFS general substrate transporter [K02575]

## Modules complete in this genome
* Assimilatory nitrate reduction, nitrate => ammonia (M00531)
